Pathway: Purine metabolism - Streptomyces actuosus
KEGG pathway sact00230
Organism: Streptomyces actuosus (Prokaryotes > Bacteria > Actinomycetota > Streptomyces)
Genes are placed on KEGG's reference pathway by orthology. The organism may not use every step.
Only part of this genome's gene assignments is listed here.
Class: Metabolism > Nucleotide metabolism

De novo purine biosynthesis, PRPP + glutamine => IMP (module M00048, complete in this genome)
1) 5-Phospho-alpha-D-ribose 1-diphosphate + L-Glutamine => 5-Phosphoribosylamine. 5-Phosphoribosylamine + Diphosphate + L-Glutamate <=> L-Glutamine + 5-Phospho-alpha-D-ribose 1-diphosphate + H2O (R01072, EC 2.4.2.14). Catalysed by amidophosphoribosyltransferase: DMT42_18690.
2) 5-Phosphoribosylamine => 5'-Phosphoribosylglycinamide. ATP + 5-Phosphoribosylamine + Glycine <=> ADP + Orthophosphate + 5'-Phosphoribosylglycinamide (R04144, EC 6.3.4.13). Catalysed by phosphoribosylamine---glycine ligase: DMT42_18780.
3) 5'-Phosphoribosylglycinamide => 5'-Phosphoribosyl-N-formylglycinamide. 10-Formyltetrahydrofolate + 5'-Phosphoribosylglycinamide <=> Tetrahydrofolate + 5'-Phosphoribosyl-N-formylglycinamide (R04325, EC 2.1.2.2). Catalysed by phosphoribosylglycinamide formyltransferase 1: DMT42_23895.
4) 5'-Phosphoribosyl-N-formylglycinamide => 2-(Formamido)-N1-(5'-phosphoribosyl)acetamidine. ATP + 5'-Phosphoribosyl-N-formylglycinamide + L-Glutamine + H2O <=> ADP + Orthophosphate + 2-(Formamido)-N1-(5'-phosphoribosyl)acetamidine + L-Glutamate (R04463, EC 6.3.5.3). Catalysed by phosphoribosylformylglycinamidine synthase subunit PurS: DMT42_18720; phosphoribosylformylglycinamidine synthase subunit PurQ / glutaminase: DMT42_18715; phosphoribosylformylglycinamidine synthase subunit PurL: DMT42_18710.
5) 2-(Formamido)-N1-(5'-phosphoribosyl)acetamidine => Aminoimidazole ribotide. ATP + 2-(Formamido)-N1-(5'-phosphoribosyl)acetamidine <=> ADP + Orthophosphate + Aminoimidazole ribotide (R04208, EC 6.3.3.1). Catalysed by phosphoribosylformylglycinamidine cyclo-ligase: DMT42_18685.
6) Aminoimidazole ribotide => 5-Carboxyamino-1-(5-phospho-D-ribosyl)imidazole. ATP + Aminoimidazole ribotide + HCO3- <=> ADP + Orthophosphate + 5-Carboxyamino-1-(5-phospho-D-ribosyl)imidazole (R07404, EC 6.3.4.18). Catalysed by 5-(carboxyamino)imidazole ribonucleotide synthase: DMT42_16040.
7) 5-Carboxyamino-1-(5-phospho-D-ribosyl)imidazole <=> 1-(5-Phospho-D-ribosyl)-5-amino-4-imidazolecarboxylate (R07405, EC 5.4.99.18). Catalysed by 5-(carboxyamino)imidazole ribonucleotide mutase: purE (DMT42_16035).
8) 1-(5-Phospho-D-ribosyl)-5-amino-4-imidazolecarboxylate <=> 1-(5'-Phosphoribosyl)-5-amino-4-(N-succinocarboxamide)-imidazole. ATP + 1-(5-Phospho-D-ribosyl)-5-amino-4-imidazolecarboxylate + L-Aspartate <=> ADP + Orthophosphate + 1-(5'-Phosphoribosyl)-5-amino-4-(N-succinocarboxamide)-imidazole (R04591, EC 6.3.2.6). Catalysed by phosphoribosylaminoimidazole-succinocarboxamide synthase: DMT42_18765.
9) 1-(5'-Phosphoribosyl)-5-amino-4-(N-succinocarboxamide)-imidazole <=> 1-(5'-Phosphoribosyl)-5-amino-4-imidazolecarboxamide. 1-(5'-Phosphoribosyl)-5-amino-4-(N-succinocarboxamide)-imidazole <=> Fumarate + 1-(5'-Phosphoribosyl)-5-amino-4-imidazolecarboxamide (R04559, EC 4.3.2.2). Catalysed by adenylosuccinate lyase: DMT42_05305.
10) 1-(5'-Phosphoribosyl)-5-amino-4-imidazolecarboxamide => 1-(5'-Phosphoribosyl)-5-formamido-4-imidazolecarboxamide. 10-Formyltetrahydrofolate + 1-(5'-Phosphoribosyl)-5-amino-4-imidazolecarboxamide <=> Tetrahydrofolate + 1-(5'-Phosphoribosyl)-5-formamido-4-imidazolecarboxamide (R04560, EC 2.1.2.3). Catalysed by phosphoribosylaminoimidazolecarboxamide formyltransferase / IMP cyclohydrolase: purH (DMT42_23900).
11) 1-(5'-Phosphoribosyl)-5-formamido-4-imidazolecarboxamide <=> IMP. IMP + H2O <=> 1-(5'-Phosphoribosyl)-5-formamido-4-imidazolecarboxamide (R01127, EC 3.5.4.10). Catalysed by phosphoribosylaminoimidazolecarboxamide formyltransferase / IMP cyclohydrolase: purH.

Purine degradation, xanthine => urea (module M00546, complete in this genome)
1) Xanthine => Urate. Xanthine + NAD+ + H2O <=> Urate + NADH + H+ (R02103, EC 1.17.1.4). Catalysed by xanthine dehydrogenase YagR molybdenum-binding subunit: DMT42_35365; xanthine dehydrogenase YagS FAD-binding subunit: DMT42_35370.
2) Urate => 5-Hydroxyisourate. Urate + Oxygen + H2O <=> 5-Hydroxyisourate + Hydrogen peroxide (R02106, EC 1.7.3.3). Catalysed by urate oxidase: pucL (DMT42_30625).
3) 5-Hydroxyisourate => 5-Hydroxy-2-oxo-4-ureido-2,5-dihydro-1H-imidazole-5-carboxylate. 5-Hydroxyisourate + H2O <=> 5-Hydroxy-2-oxo-4-ureido-2,5-dihydro-1H-imidazole-5-carboxylate (R06601, EC 3.5.2.17). Catalysed by 5-hydroxyisourate hydrolase: uraH (DMT42_30620).
4) 5-Hydroxy-2-oxo-4-ureido-2,5-dihydro-1H-imidazole-5-carboxylate => (S)-Allantoin. 5-Hydroxy-2-oxo-4-ureido-2,5-dihydro-1H-imidazole-5-carboxylate <=> (S)-Allantoin + CO2 (R06604, EC 4.1.1.97). Catalysed by 2-oxo-4-hydroxy-4-carboxy-5-ureidoimidazoline decarboxylase: DMT42_24185, uraD (DMT42_30615).
5) (S)-Allantoin <=> Allantoate. (S)-Allantoin + H2O <=> Allantoate (R02425, EC 3.5.2.5). Catalysed by allantoinase: allB (DMT42_30755).
6) Allantoate <=> Urea. Allantoate + H2O <=> (S)-Ureidoglycolate + Urea (R02422, EC 3.5.3.4). Catalysed by allantoicase: alc (DMT42_30760).

Guanine ribonucleotide biosynthesis, IMP => GDP,GTP (module M00050, complete in this genome)
1) IMP => Xanthosine 5'-phosphate. IMP + NAD+ + H2O <=> Xanthosine 5'-phosphate + NADH + H+ (R01130, EC 1.1.1.205). Catalysed by IMP dehydrogenase: DMT42_23660, DMT42_23665.
2) Xanthosine 5'-phosphate => GMP. ATP + Xanthosine 5'-phosphate + Ammonia <=> AMP + Diphosphate + GMP (R01230, EC 6.3.5.2). Catalysed by GMP synthase (glutamine-hydrolysing): DMT42_23735. Alternatively: ATP + Xanthosine 5'-phosphate + L-Glutamine + H2O <=> AMP + Diphosphate + GMP + L-Glutamate (R01231, EC 6.3.5.2). Catalysed by GMP synthase (glutamine-hydrolysing): DMT42_23735.
3) GMP <=> GDP. ATP + GMP <=> ADP + GDP (R00332, EC 2.7.4.8). Catalysed by guanylate kinase: DMT42_06310.
4) GDP <=> GTP. ATP + GDP <=> ADP + GTP (R00330, EC 2.7.4.6). Catalysed by nucleoside-diphosphate kinase: DMT42_13525.

Adenine ribonucleotide biosynthesis, IMP => ADP,ATP (module M00049, complete in this genome)
1) IMP => N6-(1,2-Dicarboxyethyl)-AMP. GTP + IMP + L-Aspartate <=> GDP + Orthophosphate + N6-(1,2-Dicarboxyethyl)-AMP (R01135, EC 6.3.4.4). Catalysed by adenylosuccinate synthase: DMT42_21090.
2) N6-(1,2-Dicarboxyethyl)-AMP => AMP. N6-(1,2-Dicarboxyethyl)-AMP <=> Fumarate + AMP (R01083, EC 4.3.2.2). Catalysed by adenylosuccinate lyase: DMT42_05305.
3) AMP <=> ADP. ATP + AMP <=> 2 ADP (R00127, EC 2.7.4.3). Catalysed by adenylate kinase: DMT42_20945, DMT42_23420.
4) ADP <=> ATP. ATP + NDP <=> ADP + Nucleoside triphosphate (R00331, EC 2.7.4.6). Catalysed by nucleoside-diphosphate kinase: DMT42_13525.

Deoxyribonucleotide biosynthesis, ADP/GDP/CDP/UDP => dATP/dGTP/dCTP/dUTP (module M00053, complete in this genome)
1) ADP => dADP. dADP + Thioredoxin disulfide + H2O <=> Thioredoxin + ADP (R02017, EC 1.17.4.1). Catalysed by ribonucleoside-diphosphate reductase alpha chain: DMT42_26045, DMT42_28920; ribonucleoside-diphosphate reductase beta chain: DMT42_26040.
2) dADP <=> dATP. ATP + dADP <=> ADP + dATP (R01137, EC 2.7.4.6). Catalysed by nucleoside-diphosphate kinase: DMT42_13525.
3) New starting compound: GDP => dGDP. dGDP + Thioredoxin disulfide + H2O <=> GDP + Thioredoxin (R02019, EC 1.17.4.1). Catalysed by ribonucleoside-diphosphate reductase alpha chain: DMT42_26045, DMT42_28920; ribonucleoside-diphosphate reductase beta chain: DMT42_26040.
4) dGDP <=> dGTP. ATP + dGDP <=> ADP + dGTP (R01857, EC 2.7.4.6). Catalysed by nucleoside-diphosphate kinase: DMT42_13525.
5) New starting compound: CDP => dCDP. dCDP + Thioredoxin disulfide + H2O <=> Thioredoxin + CDP (R02024, EC 1.17.4.1). Catalysed by ribonucleoside-diphosphate reductase alpha chain: DMT42_26045, DMT42_28920; ribonucleoside-diphosphate reductase beta chain: DMT42_26040.
6) dCDP => dCTP. ATP + dCDP <=> ADP + dCTP (R02326, EC 2.7.4.6). Catalysed by nucleoside-diphosphate kinase: DMT42_13525.
7) New starting compound: UDP => dUDP. dUDP + Thioredoxin disulfide + H2O <=> Thioredoxin + UDP (R02018, EC 1.17.4.1). Catalysed by ribonucleoside-diphosphate reductase alpha chain: DMT42_26045, DMT42_28920; ribonucleoside-diphosphate reductase beta chain: DMT42_26040.
8) dUDP => dUTP. ATP + dUDP <=> ADP + dUTP (R02331, EC 2.7.4.6). Catalysed by nucleoside-diphosphate kinase: DMT42_13525.

Adenine ribonucleotide degradation, AMP => Urate (module M00958, partly present)
1) AMP => IMP. Reaction R00181.
2) IMP => Inosine. IMP + H2O <=> Inosine + Orthophosphate (R01126, EC 3.1.3.5). Catalysed by 5'-nucleotidase: DMT42_18240; 5'-nucleotidase: DMT42_14990.
3) From the substrate of step 1: AMP => Adenosine. AMP + H2O <=> Adenosine + Orthophosphate (R00183, EC 3.1.3.5). Catalysed by 5'-nucleotidase: DMT42_18240; 5'-nucleotidase: DMT42_14990.
4) Adenosine => Inosine. Adenosine + H2O <=> Inosine + Ammonia (R01560, EC 3.5.4.4). Catalysed by adenosine deaminase: DMT42_02950, DMT42_04185, DMT42_23080, DMT42_24405; purine-nucleoside/S-methyl-5'-thioadenosine phosphorylase / adenosine deaminase: pgeF (DMT42_10395).
5) Inosine <=> Hypoxanthine. Inosine + Orthophosphate <=> Hypoxanthine + alpha-D-Ribose 1-phosphate (R01863, EC 2.4.2.1). Catalysed by purine-nucleoside phosphorylase: DMT42_24485; purine-nucleoside/S-methyl-5'-thioadenosine phosphorylase / adenosine deaminase: pgeF.
6) Hypoxanthine => Xanthine. Hypoxanthine + NAD+ + H2O <=> Xanthine + NADH + H+ (R01768, EC 1.17.1.4). Catalysed by xanthine dehydrogenase YagR molybdenum-binding subunit: DMT42_35365; xanthine dehydrogenase YagS FAD-binding subunit: DMT42_35370.
7) Xanthine => Urate. Reaction R02103 (DMT42_35365, DMT42_35370), as in step 1 of module M00546.

Guanine ribonucleotide degradation, GMP => Urate (module M00959, partly present)
1) GMP => Guanosine. GMP + H2O <=> Guanosine + Orthophosphate (R01227, EC 3.1.3.5). Catalysed by 5'-nucleotidase: DMT42_18240; 5'-nucleotidase: DMT42_14990.
2) Guanosine <=> Guanine. Guanosine + Orthophosphate <=> Guanine + alpha-D-Ribose 1-phosphate (R02147, EC 2.4.2.1). Catalysed by purine-nucleoside phosphorylase: DMT42_24485; purine-nucleoside/S-methyl-5'-thioadenosine phosphorylase / adenosine deaminase: pgeF.
3) Guanine => Xanthine. Reaction R01676.
4) Xanthine => Urate. Reaction R02103 (DMT42_35365, DMT42_35370), as in step 1 of module M00546.

Further reactions
  D-Ribose 5-phosphate => 5-Phospho-alpha-D-ribose 1-diphosphate. ATP + D-Ribose 5-phosphate <=> AMP + 5-Phospho-alpha-D-ribose 1-diphosphate (R01049, EC 2.7.6.1). Catalysed by ribose-phosphate pyrophosphokinase: DMT42_16480.
  1-(5'-Phosphoribosyl)-5-amino-4-imidazolecarboxamide <=> 5-Amino-4-imidazolecarboxyamide. 1-(5'-Phosphoribosyl)-5-amino-4-imidazolecarboxamide + Diphosphate <=> 5-Amino-4-imidazolecarboxyamide + 5-Phospho-alpha-D-ribose 1-diphosphate (R04378, EC 2.4.2.7). Catalysed by adenine phosphoribosyltransferase: DMT42_06485.
  Adenine => Hypoxanthine. Adenine + H2O <=> Hypoxanthine + Ammonia (R01244, EC 3.5.4.2). Catalysed by adenine deaminase: DMT42_13075.
  Hypoxanthine => IMP. IMP + Diphosphate <=> Hypoxanthine + 5-Phospho-alpha-D-ribose 1-diphosphate (R01132, EC 2.4.2.8). Catalysed by hypoxanthine phosphoribosyltransferase: hpt (DMT42_21745).
  Adenine <=> Deoxyadenosine. Deoxyadenosine + Orthophosphate <=> Adenine + 2-Deoxy-D-ribose 1-phosphate (R02557, EC 2.4.2.1). Catalysed by purine-nucleoside phosphorylase: DMT42_24485.
  dAMP <=> dADP. ATP + dAMP <=> ADP + dADP (R01547, EC 2.7.4.3). Catalysed by adenylate kinase: DMT42_20945, DMT42_23420.
  dAMP <=> Deoxyadenosine. dAMP + H2O <=> Deoxyadenosine + Orthophosphate (R02088, EC 3.1.3.5). Catalysed by 5'-nucleotidase: DMT42_18240; 5'-nucleotidase: DMT42_14990.
  Deoxyadenosine => Deoxyinosine. Deoxyadenosine + H2O <=> Deoxyinosine + Ammonia (R02556, EC 3.5.4.4). Catalysed by adenosine deaminase: DMT42_02950, DMT42_04185, DMT42_23080, DMT42_24405.
  Deoxyinosine <=> Hypoxanthine. Deoxyinosine + Orthophosphate <=> Hypoxanthine + 2-Deoxy-D-ribose 1-phosphate (R02748, EC 2.4.2.1). Catalysed by purine-nucleoside phosphorylase: DMT42_24485.
  AMP <=> Adenine. AMP + Diphosphate <=> Adenine + 5-Phospho-alpha-D-ribose 1-diphosphate (R00190, EC 2.4.2.7). Catalysed by adenine phosphoribosyltransferase: DMT42_06485.
  Adenosine <=> AMP. ATP + Adenosine <=> ADP + AMP (R00185, EC 2.7.1.20). Catalysed by adenosine kinase: DMT42_10825, DMT42_11720.
  Adenosine <=> Adenine. Adenosine + Orthophosphate <=> Adenine + alpha-D-Ribose 1-phosphate (R01561, EC 2.4.2.1). Catalysed by purine-nucleoside phosphorylase: DMT42_24485; purine-nucleoside/S-methyl-5'-thioadenosine phosphorylase / adenosine deaminase: pgeF.
  Xanthine => Xanthosine 5'-phosphate. Xanthosine 5'-phosphate + Diphosphate <=> Xanthine + 5-Phospho-alpha-D-ribose 1-diphosphate (R02142, EC 2.4.2.8). Catalysed by hypoxanthine phosphoribosyltransferase: hpt.
  Xanthosine 5'-phosphate => Xanthosine. Xanthosine 5'-phosphate + H2O <=> Xanthosine + Orthophosphate (R02719, EC 3.1.3.5). Catalysed by 5'-nucleotidase: DMT42_18240; 5'-nucleotidase: DMT42_14990.
  Xanthosine <=> Xanthine. Xanthosine + Orthophosphate <=> Xanthine + alpha-D-Ribose 1-phosphate (R02297, EC 2.4.2.1). Catalysed by purine-nucleoside phosphorylase: DMT42_24485.
  Urea => HCO3- + Ammonia. Urea + 2 H2O <=> HCO3- + 2 Ammonia (R13420, EC 3.5.1.5). Catalysed by urease subunit alpha: DMT42_05180, DMT42_27570; urease subunit beta: DMT42_05185; urease subunit gamma: DMT42_05190; urease subunit gamma/beta: DMT42_27565.
  ADP => P1,P4-Bis(5'-adenosyl)tetraphosphate. ADP + ATP <=> Orthophosphate + P1,P4-Bis(5'-adenosyl)tetraphosphate (R00126, EC 2.7.7.53). Catalysed by ATP adenylyltransferase: DMT42_06570.
  ATP => 3',5'-Cyclic AMP. ATP <=> 3',5'-Cyclic AMP + Diphosphate (R00089, EC 4.6.1.1). Catalysed by adenylate cyclase: DMT42_24535.
  3',5'-Cyclic AMP => AMP. 3',5'-Cyclic AMP + H2O <=> AMP (R00191, EC 3.1.4.53). Catalysed by 3',5'-cyclic-AMP phosphodiesterase: DMT42_29885.
  GMP => IMP. IMP + Ammonia + NADP+ <=> GMP + NADPH + H+ (R01134, EC 1.7.1.7). Catalysed by GMP reductase: DMT42_06245.
  Guanine => GMP. GMP + Diphosphate <=> Guanine + 5-Phospho-alpha-D-ribose 1-diphosphate (R01229, EC 2.4.2.8). Catalysed by hypoxanthine phosphoribosyltransferase: hpt.
  dGTP => dGMP. dGTP + H2O <=> dGMP + Diphosphate (R01855, EC 3.6.1.-). Catalysed by XTP/dITP diphosphohydrolase: rdgB (DMT42_15185).
  dGMP <=> Deoxyguanosine. dGMP + H2O <=> Deoxyguanosine + Orthophosphate (R01968, EC 3.1.3.5). Catalysed by 5'-nucleotidase: DMT42_18240; 5'-nucleotidase: DMT42_14990.
  dGMP <=> dGDP. ATP + dGMP <=> ADP + dGDP (R02090, EC 2.7.4.8). Catalysed by guanylate kinase: DMT42_06310.
  N6-Succino-2-amino-2'-deoxyadenylate => dZMP. N6-Succino-2-amino-2'-deoxyadenylate <=> dZMP + Fumarate (R12851, EC 4.3.2.2). Catalysed by adenylosuccinate lyase: DMT42_05305.
  dZMP => dZDP. dZMP + ATP <=> dZDP + ADP (R12852, EC 2.7.4.8). Catalysed by guanylate kinase: DMT42_06310.
  dZDP => dZTP. dZDP + ATP <=> dZTP + ADP (R12853, EC 2.7.4.6). Catalysed by nucleoside-diphosphate kinase: DMT42_13525.
  Deoxyguanosine <=> Guanine. Deoxyguanosine + Orthophosphate <=> Guanine + 2-Deoxy-D-ribose 1-phosphate (R01969, EC 2.4.2.1). Catalysed by purine-nucleoside phosphorylase: DMT42_24485.
  dGTP => Deoxyguanosine. dGTP + H2O <=> Deoxyguanosine + Triphosphate (R01856, EC 3.1.5.1). Catalysed by dGTPase: DMT42_12715.
  GTP => Guanosine 3'-diphosphate 5'-triphosphate. ATP + GTP <=> AMP + Guanosine 3'-diphosphate 5'-triphosphate (R00429, EC 2.7.6.5). Catalysed by GTP diphosphokinase / guanosine-3',5'-bis(diphosphate) 3'-diphosphatase: DMT42_06475, DMT42_28870.
  Guanosine 3'-diphosphate 5'-triphosphate <=> Guanosine 3',5'-bis(diphosphate). Guanosine 3'-diphosphate 5'-triphosphate + H2O <=> Guanosine 3',5'-bis(diphosphate) + Orthophosphate (R03409, EC 3.6.1.11, 3.6.1.40). Catalysed by exopolyphosphatase / guanosine-5'-triphosphate,3'-diphosphate pyrophosphatase: DMT42_16250, DMT42_22005, DMT42_34960.
  Guanosine 3',5'-bis(diphosphate) <=> GDP. Guanosine 3',5'-bis(diphosphate) + H2O <=> GDP + Diphosphate (R00336, EC 3.1.7.2). Catalysed by GTP diphosphokinase / guanosine-3',5'-bis(diphosphate) 3'-diphosphatase: DMT42_06475, DMT42_28870.
  GTP => 3',5'-Cyclic GMP. GTP <=> 3',5'-Cyclic GMP + Diphosphate (R00434, EC 4.6.1.1). Catalysed by adenylate cyclase: DMT42_24535.
  IDP <=> ITP. ATP + IDP <=> ADP + ITP (R00722, EC 2.7.4.6). Catalysed by nucleoside-diphosphate kinase: DMT42_13525.
  ITP => IMP. ITP + H2O <=> IMP + Diphosphate (R00720, EC 3.6.1.66). Catalysed by XTP/dITP diphosphohydrolase: rdgB.
  ADP-ribose => D-Ribose 5-phosphate. ADP-ribose + H2O <=> AMP + D-Ribose 5-phosphate (R01054, EC 3.6.1.13, 3.6.1.-). Catalysed by ADP-ribose diphosphatase: DMT42_30710.
  alpha-D-Ribose 1-phosphate <=> D-Ribose 5-phosphate (R01057, EC 5.4.2.2). Catalysed by phosphoglucomutase: DMT42_35620.
  XTP => Xanthosine 5'-phosphate. XTP + H2O <=> Xanthosine 5'-phosphate + Diphosphate (R02720, EC 3.6.1.66). Catalysed by XTP/dITP diphosphohydrolase: rdgB.
  dIDP <=> dITP. ATP + dIDP <=> ADP + dITP (R03530, EC 2.7.4.6). Catalysed by nucleoside-diphosphate kinase: DMT42_13525.
  dITP => 2'-Deoxyinosine 5'-phosphate. dITP + H2O <=> 2'-Deoxyinosine 5'-phosphate + Diphosphate (R03531, EC 3.6.1.66). Catalysed by XTP/dITP diphosphohydrolase: rdgB.
  2',3'-Cyclic AMP => 3'-AMP. 2',3'-Cyclic AMP + H2O <=> 3'-AMP (R03537, EC 3.1.4.16). Catalysed by 2',3'-cyclic-nucleotide 2'-phosphodiesterase / 3'-nucleotidase: DMT42_09500.
  3'-AMP => Adenosine. 3'-AMP + H2O <=> Adenosine + Orthophosphate (R01562, EC 3.1.3.6). Catalysed by 2',3'-cyclic-nucleotide 2'-phosphodiesterase / 3'-nucleotidase: DMT42_09500.
  2',3'-Cyclic GMP => Guanosine 3'-phosphate. 2',3'-Cyclic GMP + H2O <=> Guanosine 3'-phosphate (R05135, EC 3.1.4.16). Catalysed by 2',3'-cyclic-nucleotide 2'-phosphodiesterase / 3'-nucleotidase: DMT42_09500.
  Guanosine 3'-phosphate => Guanosine. Guanosine 3'-phosphate + H2O <=> Guanosine + Orthophosphate (R02148, EC 3.1.3.6). Catalysed by 2',3'-cyclic-nucleotide 2'-phosphodiesterase / 3'-nucleotidase: DMT42_09500.
  Sulfate => Adenylyl sulfate. ATP + Sulfate <=> Diphosphate + Adenylyl sulfate (R00529, EC 2.7.7.4). Catalysed by sulfate adenylyltransferase subunit 1: DMT42_30065; sulfate adenylyltransferase subunit 2: DMT42_30070.
  Adenylyl sulfate => 3'-Phosphoadenylyl sulfate. ATP + Adenylyl sulfate <=> ADP + 3'-Phosphoadenylyl sulfate (R00509, EC 2.7.1.25). Catalysed by adenylylsulfate kinase: cysC (DMT42_30075).
  Adenylyl sulfate => P1,P4-Bis(5'-adenosyl)tetraphosphate. Adenylyl sulfate + ATP <=> Sulfate + P1,P4-Bis(5'-adenosyl)tetraphosphate (R01618, EC 2.7.7.53). Catalysed by ATP adenylyltransferase: DMT42_06570.

Modules complete in this genome
  De novo purine biosynthesis, PRPP + glutamine => IMP (M00048)
  Adenine ribonucleotide biosynthesis, IMP => ADP,ATP (M00049)
  Guanine ribonucleotide biosynthesis, IMP => GDP,GTP (M00050)
  Deoxyribonucleotide biosynthesis, ADP/GDP/CDP/UDP => dATP/dGTP/dCTP/dUTP (M00053)
  PRPP biosynthesis, ribose-5P => PRPP (M00005)
  Purine degradation, xanthine => urea (M00546)
